L-tryptophan biosynthesis in Pedobacter cryoconitis

Class: Amino-acid biosynthesis. Proteins placed by automatic annotation (unreviewed entries).

Sub-pathway: L-tryptophan from chorismate
Step 3 of 5: phosphoribosylanthranilate isomerase (EC 5.3.1.24). Genes: trpF (AY601_0316, A0A127V7L1)
  N-(5-phospho-beta-D-ribosyl)anthranilate = 1-(2-carboxyphenylamino)-1-deoxy-D-ribulose 5-phosphate [RHEA:21540]
Step 4 of 5: indole-3-glycerol-phosphate synthase (EC 4.1.1.48). Genes: trpC (AY601_4355, A0A127VIV3)
  1-(2-carboxyphenylamino)-1-deoxy-D-ribulose 5-phosphate + H(+) = (1S,2R)-1-C-(indol-3-yl)glycerol 3-phosphate + CO2 + H2O [RHEA:23476]
Step 5 of 5: tryptophan synthase (EC 4.2.1.20). Genes: trpB (AY601_0317, A0A127V7D1), trpA (AY601_0318, A0A127V7K0)
  (1S,2R)-1-C-(indol-3-yl)glycerol 3-phosphate + L-serine = D-glyceraldehyde 3-phosphate + L-tryptophan + H2O [RHEA:10532]
